# Rac1
Organism: Rattus norvegicus (translated from human by orthology)
Identifier: Q6RUV5
Protein name: Ras-related C3 botulinum toxin substrate 1

Regulation collected from pathway and interaction resources:
Phosphorylation at Ser71 by Akt1 [SIGNOR; PMID 10617634]